A KEGG organism pathway
Organism: Micromonospora terminaliae (Prokaryotes > Bacteria > Actinomycetota > Micromonospora)
The steps and any description are KEGG's general ones. This genome's genes are matched to them by orthology.

Reactions
* Isopenicillin N <=> Penicillin N (R04147, EC 5.1.1.17). Catalysed by isopenicillin-N epimerase: GCE86_01155.
* Cephalosporin C => Deacetylcephalosporin C. Cephalosporin C + H2O <=> Deacetylcephalosporin C + Acetate (R03062, EC 3.1.1.41). Catalysed by cephalosporin-C deacetylase: GCE86_12925.
* Cephalosporin C => (7R)-7-(5-Carboxy-5-oxopentanoyl)aminocephalosporinate. Cephalosporin C + H2O + Oxygen <=> (7R)-7-(5-Carboxy-5-oxopentanoyl)aminocephalosporinate + Ammonia + Hydrogen peroxide (R07400, EC 1.4.3.3). Catalysed by D-amino-acid oxidase: GCE86_09460.
* Penicillin => Penicilloic acid. Penicillin + H2O <=> Penicilloic acid (R06363, EC 3.5.2.6). Catalysed by beta-lactamase class A: GCE86_08445, GCE86_31250.

This pathway is Penicillin and cephalosporin biosynthesis - Micromonospora terminaliae.
KEGG pathway mtem00311
Class: Metabolism > Biosynthesis of other secondary metabolites
